A6JFT1
Organism: Rattus norvegicus (translated from human by orthology)
Evidence: text mining, prediction, high-throughput screens or automatic expansion of pathway diagrams; not curated as such by hand
Identifier: A6JFT1

Text-mined or predicted regulation:
1. Transcription factors without a cited paper, each regulates transcription of A6JFT1: E2f4, Ets1, Fos, Foxa1, Gata3, Hnf4a, Mitf, Tfap2c [PAZAR, DoRothEA confidence D]